Protoporphyrin-IX biosynthesis in Bordetella pertussis Tohama I

Class: Porphyrin-containing compound metabolism. Proteins placed by automatic annotation (unreviewed entries).

Sub-pathway: coproporphyrinogen-III from 5-aminolevulinate
Step 1 of 4: porphobilinogen synthase (EC 4.2.1.24). Genes: hemB (BP3648, Q7VTA2)
  2 5-aminolevulinate = porphobilinogen + 2 H2O + H(+) [RHEA:24064]
Step 3 of 4: uroporphyrinogen-III synthase (EC 4.2.1.75). Genes: BP2536 (Q7VVV0)
  hydroxymethylbilane = uroporphyrinogen III + H2O [RHEA:18965]

Sub-pathway: protoporphyrin-IX from protoporphyrinogen-IX
Step 1 of 1. Genes: BP3826 (Q7VSU6), BP2372 (Q7VW92)
  protoporphyrinogen IX + 3 A = protoporphyrin IX + 3 AH2 [RHEA:62000]
